Vesicle trafficking > endocytic trafficking > ESCRT-mediated sorting > ESCRT-I complex > component VPS37
Marchantia polymorpha, MapMan bin assignment (MapMan store resource 538)

Identifier: 22.3.1.1.3
Parent bin: Vesicle trafficking > endocytic trafficking > ESCRT-mediated sorting > ESCRT-I complex

Genes assigned to this bin (1):
- mapoly0070s0080
